Pathway: Terpenoid backbone biosynthesis - Echinococcus granulosus (hydatid tapeworm)
KEGG pathway egl00900
Organism: Echinococcus granulosus (hydatid tapeworm) (Eukaryotes > Animals > other Protostomes > Flatworms)
Projected from a reference pathway through KEGG orthologs, so not all of it need apply to this organism.
Only part of this genome's gene assignments is listed here.
Class: Metabolism > Metabolism of terpenoids and polyketides

C10-C20 isoprenoid biosynthesis, non-plant eukaryotes (module M00367, complete in this genome)
(1) Dimethylallyl diphosphate + Isopentenyl diphosphate => Geranyl diphosphate. Dimethylallyl diphosphate + Isopentenyl diphosphate <=> Diphosphate + Geranyl diphosphate (R01658, EC 2.5.1.1). Catalysed by farnesyl diphosphate synthase: EGR_05723; geranylgeranyl diphosphate synthase, type III: EGR_03356.
(2) Geranyl diphosphate + Isopentenyl diphosphate => trans,trans-Farnesyl diphosphate. Geranyl diphosphate + Isopentenyl diphosphate <=> Diphosphate + trans,trans-Farnesyl diphosphate (R02003, EC 2.5.1.10). Catalysed by farnesyl diphosphate synthase: EGR_05723; geranylgeranyl diphosphate synthase, type III: EGR_03356.
(3) trans,trans-Farnesyl diphosphate + Isopentenyl diphosphate => Geranylgeranyl diphosphate. trans,trans-Farnesyl diphosphate + Isopentenyl diphosphate <=> Diphosphate + Geranylgeranyl diphosphate (R02061, EC 2.5.1.29). Catalysed by geranylgeranyl diphosphate synthase, type III: EGR_03356.

C5 isoprenoid biosynthesis, mevalonate pathway (module M00095, partly present)
(1) Acetyl-CoA <=> Acetoacetyl-CoA. 2 Acetyl-CoA <=> CoA + Acetoacetyl-CoA (R00238, EC 2.3.1.9). Catalysed by acetyl-CoA C-acetyltransferase: EGR_02595.
(2) Acetoacetyl-CoA + Acetyl-CoA => (S)-3-Hydroxy-3-methylglutaryl-CoA. (S)-3-Hydroxy-3-methylglutaryl-CoA + CoA <=> Acetyl-CoA + H2O + Acetoacetyl-CoA (R01978, EC 2.3.3.10). Catalysed by hydroxymethylglutaryl-CoA synthase: EGR_09386.
(3) (S)-3-Hydroxy-3-methylglutaryl-CoA => (R)-Mevalonate. Reaction R02082.
(4) (R)-Mevalonate => (R)-5-Phosphomevalonate. ATP + (R)-Mevalonate <=> ADP + (R)-5-Phosphomevalonate (R02245, EC 2.7.1.36). Catalysed by mevalonate kinase: EGR_05510.
(5) (R)-5-Phosphomevalonate => (R)-5-Diphosphomevalonate. ATP + (R)-5-Phosphomevalonate <=> ADP + (R)-5-Diphosphomevalonate (R03245, EC 2.7.4.2). Catalysed by phosphomevalonate kinase: EGR_01880.
(6) (R)-5-Diphosphomevalonate => Isopentenyl diphosphate. ATP + (R)-5-Diphosphomevalonate <=> ADP + Orthophosphate + Isopentenyl diphosphate + CO2 (R01121, EC 4.1.1.33). Catalysed by diphosphomevalonate decarboxylase: EGR_09205.
(7) Isopentenyl diphosphate <=> Dimethylallyl diphosphate (R01123, EC 5.3.3.2). Catalysed by isopentenyl-diphosphate Delta-isomerase: EGR_04743.

Further reactions
  trans,trans-Farnesyl diphosphate => ditrans,polycis-Polyprenyl diphosphate. trans,trans-Farnesyl diphosphate + n Isopentenyl diphosphate <=> ditrans,polycis-Polyprenyl diphosphate + n Diphosphate (R05556, EC 2.5.1.87). Catalysed by ditrans,polycis-polyprenyl diphosphate synthase: EGR_09410.
  trans,trans-Farnesyl diphosphate => all-trans-Decaprenyl diphosphate. trans,trans-Farnesyl diphosphate + 7 Isopentenyl diphosphate <=> all-trans-Decaprenyl diphosphate + 7 Diphosphate (R09249, EC 2.5.1.91). Catalysed by decaprenyl-diphosphate synthase subunit 1: EGR_05311.
  trans,trans-Farnesyl diphosphate => S-Farnesyl protein. trans,trans-Farnesyl diphosphate + Protein-cysteine <=> S-Farnesyl protein + Diphosphate (R09844, EC 2.5.1.58). Catalysed by protein farnesyltransferase subunit beta: EGR_07671; protein farnesyltransferase/geranylgeranyltransferase type-1 subunit alpha: EGR_02831.
  S-Farnesyl protein => Protein C-terminal S-farnesyl-L-cysteine. S-Farnesyl protein + H2O <=> Protein C-terminal S-farnesyl-L-cysteine + Peptide (R09845, EC 3.4.24.84). Catalysed by STE24 endopeptidase: EGR_03001; intramembrane prenyl-peptidase: EGR_07255.
  Farnesylcysteine => 2-trans,6-trans-Farnesal. Farnesylcysteine + Oxygen + H2O <=> 2-trans,6-trans-Farnesal + L-Cysteine + Hydrogen peroxide (R09562, EC 1.8.3.5, 1.8.3.6). Catalysed by prenylcysteine oxidase / farnesylcysteine lyase: EGR_06057.

Modules complete in this genome
  C10-C20 isoprenoid biosynthesis, non-plant eukaryotes (M00367)
